Organism: Oropetium thomaeum
Source: MapMan bin assignment (PLAZA 5.0)

Genes assigned to this bin (1):
- Ot_Chr2_g23408

MapMan bin: Amino acid metabolism > biosynthesis > glutamate family > arginine and ornithine transporter
Identifier: 4.1.1.3
Parent bin: Amino acid metabolism > biosynthesis > glutamate family
